N-acetylmuramate degradation in Enterococcus hirae ATCC 9790

Class: Amino-sugar metabolism. Proteins placed by automatic annotation (unreviewed entries).

Member: N-acetylmuramic acid 6-phosphate etherase (EC 4.2.1.126). Genes: murQ (EHR_01320, I6T3U2)
  N-acetyl-D-muramate 6-phosphate + H2O = N-acetyl-D-glucosamine 6-phosphate + (R)-lactate [RHEA:26410]
